Phytoene biosynthesis in Calidifontibacter indicus

Class: Carotenoid biosynthesis. Proteins placed by automatic annotation (unreviewed entries).

Other members. Genes: DFJ65_0705 (A0A3D9UK88)
